Biotin biosynthesis in Flavobacterium fryxellicola

Class: Cofactor biosynthesis. Proteins placed by automatic annotation (unreviewed entries).

Sub-pathway: 7,8-diaminononanoate from 8-amino-7-oxononanoate (SAM route)
Step 1 of 1: adenosylmethionine--8-amino-7-oxononanoate transaminase (EC 2.6.1.62). Genes: bioA (FBFR_07870, A0A167XQJ5)
  (8S)-8-amino-7-oxononanoate + S-adenosyl-L-methionine = S-adenosyl-4-methylsulfanyl-2-oxobutanoate + (7R,8S)-7,8-diammoniononanoate [RHEA:16861]

Sub-pathway: biotin from 7,8-diaminononanoate
Step 1 of 2: dethiobiotin synthase (EC 6.3.3.3). Genes: bioD (FBFR_07865, A0A167XQI8)
  (7R,8S)-7,8-diammoniononanoate + CO2 + ATP = (4R,5S)-dethiobiotin + ADP + phosphate + 3 H(+) [RHEA:15805]
Step 2 of 2: biotin synthase (EC 2.8.1.6). Genes: bioB (FBFR_07900, A0A167XQR8)
  (4R,5S)-dethiobiotin + (sulfur carrier)-SH + 2 reduced [2Fe-2S]-[ferredoxin] + 2 S-adenosyl-L-methionine = (sulfur carrier)-H + biotin + 2 5'-deoxyadenosine + 2 L-methionine + 2 oxidized [2Fe-2S]-[ferredoxin] [RHEA:22060]
